L-glutamine degradation I

Organism: Dianthus caryophyllus
Source: CarnationCyc enzyme list, placed on PMN pathways by enzyme name (computationally predicted pathway/genome database)

Reactions in order:
1. L-glutamine + H2O => L-glutamate + ammonia + H+ (EC 3.5.1.38, 3.5.1.2; GLUTAMIN-RXN)
   enzyme: glutaminase, encoded by DCA17429, DCA25244, DCA37196, DCA50638, DCA44253, DCA613, DCA26719, DCA26721, DCA44958, DCA20597, DCA10105, DCA21781, DCA45840, DCA8251, DCA31715, DCA8570, DCA52998, DCA2825, DCA56901, DCA11740, DCA9731, DCA22657, DCA22658, DCA41417, DCA41418, DCA57329, DCA22770, DCA47564, DCA57796, DCA47882, DCA13054, DCA14356, DCA33570, DCA15112, DCA15115, DCA42594, DCA42595, DCA58719, DCA48868, DCA24096, DCA42975, DCA49498, DCA35022

Genes (43): DCA17429, DCA25244, DCA37196, DCA50638, DCA44253, DCA613, DCA26719, DCA26721, DCA44958, DCA20597, DCA10105, DCA21781, DCA45840, DCA8251, DCA31715, DCA8570, DCA52998, DCA2825, DCA56901, DCA11740, DCA9731, DCA22657, DCA22658, DCA41417, DCA41418, DCA57329, DCA22770, DCA47564, DCA57796, DCA47882, DCA13054, DCA14356, DCA33570, DCA15112, DCA15115, DCA42594, DCA42595, DCA58719, DCA48868, DCA24096, DCA42975, DCA49498, DCA35022

Identifier: GLUTAMINDEG-PWY
Pathway class: L-glutamine Degradation
Linked pathways: L-glutamate -> L-glutamate degradation II
Evidence in the reference record: experimental

Summary (from the reference record of this pathway):
General Background

L-glutamine is the amino group donor for many cellular biosynthetic reactions and serves as a storage reservoir of ammonia, playing an important role in nitrogen metabolism. In eukaryotes, L-glutamine is converted to L-glutamate by glutaminase, the enzyme responsible for L-glutamine catabolism. In plants, bacteria, and archaea, L-glutamine can also be converted to L-glutamate by the reversible glutamate synthase reaction, also known as GOGAT for glutamine: α-oxoglutarate aminotransferase (see pathway glutamine degradation II). [Voet04, Gottschalk86]

About This Pathway

Wild-type Escherichia coli K-12 grows only poorly on L-glutamine as the sole source of carbon, although mutants that gain the ability to utilize L-glutamine can be isolated easily [PMID 6115851]. In contrast, L-glutamine supports rapid growth as the sole source of nitrogen, although growth is biphasic with a transition in mid-log phase [PMID 12218022]. No mutants unable to utilize L-glutamine as the sole source of nitrogen have been identified.

Two enzymes able to degrade L-glutamine, glutaminase and glutaminase B, were purified from Escherichia coli B; no mutants were identified at the time, and thus the identity of the genes encoding them has not been established. Recently, two genes encoding glutaminases with properties resembling those of glutaminase A and B have been identified in Escherichia coli K-12 [PMID 18459799]. Reviewed in Reitzer, L., Catabolism of Amino Acids and Related Compounds, Module 3.4.7 [ECOSAL].
